MapMan bin: Photosynthesis > photophosphorylation > photosystem II
Species: Lupinus albus
Database: MapMan bin assignment (PLAZA 5.0)
Identifier: 1.1.1
Parent bin: Photosynthesis > photophosphorylation
Child terms with annotated genes: Photosynthesis > photophosphorylation > photosystem II > LHC-II complex (16); Photosynthesis > photophosphorylation > photosystem II > PS-II complex (39); Photosynthesis > photophosphorylation > photosystem II > assembly (46); Photosynthesis > photophosphorylation > photosystem II > repair and reassembly cycle (12); Photosynthesis > photophosphorylation > photosystem II > photosynthetic acclimation (37)

Photosynthesis > photophosphorylation > photosystem II > LHC-II complex (16):
Lalb_Chr01g0006391, Lalb_Chr01g0008761, Lalb_Chr03g0033211, Lalb_Chr03g0033711, Lalb_Chr04g0247311, Lalb_Chr04g0247501, Lalb_Chr07g0188841, Lalb_Chr07g0188861, Lalb_Chr07g0193541, Lalb_Chr10g0097711, Lalb_Chr12g0206941, Lalb_Chr13g0291971, Lalb_Chr13g0291981, Lalb_Chr15g0084171, Lalb_Chr18g0052621, Lalb_Chr20g0123081

Photosynthesis > photophosphorylation > photosystem II > PS-II complex (39):
Lalb_Chr06g0162641 Lalb_Chr04g0249011 Lalb_Chr08g0232501 Lalb_Chr23g0274371 Lalb_Chr23g0274481 Lalb_Chr01g0000351 Lalb_Chr19g0127541 Lalb_Chr07g0185571 Lalb_Chr16g0388491 Lalb_Chr25g0283341 Lalb_Chr17g0348121 Lalb_Chr05g0213071 Lalb_Chr01g0019881 Lalb_Chr07g0192031 Lalb_Chr11g0075581 Lalb_Chr01g0015021 Lalb_Chr09g0333661 Lalb_Chr20g0115451 Lalb_Chr23g0277771 Lalb_Chr01g0009811 Lalb_Chr10g0106481 Lalb_Chr01g0015971 Lalb_Chr07g0192881 Lalb_Chr11g0074321 Lalb_Chr13g0290461
Lalb_Chr23g0267961 Lalb_Chr20g0107821 Lalb_Chr07g0195561 Lalb_Chr24g0400811 Lalb_Chr03g0031561 Lalb_Chr23g0274491 Lalb_Chr05g0227331 Lalb_Chr10g0093221 Lalb_Chr14g0375551 Lalb_Chr07g0192871 Lalb_Chr23g0270461 Lalb_Chr25g0285191 Lalb_Chr01g0008411 Lalb_Chr19g0127581

Photosynthesis > photophosphorylation > photosystem II > assembly (46):
Lalb_Chr07g0192831, Lalb_Chr18g0047151, Lalb_Chr16g0376791, Lalb_Chr02g0153481, Lalb_Chr24g0399841, Lalb_Chr16g0384701, Lalb_Chr25g0286181, Lalb_Chr16g0380801, Lalb_Chr06g0170731, Lalb_Chr01g0022631, Lalb_Chr03g0034941, Lalb_Chr07g0195551, Lalb_Chr02g0148391, Lalb_Chr03g0030611, Lalb_Chr01g0012061, Lalb_Chr19g0130091, Lalb_Chr20g0112991, Lalb_Chr06g0167821, Lalb_Chr16g0386441, Lalb_Chr01g0005451, Lalb_Chr03g0042411, Lalb_Chr15g0076921, Lalb_Chr19g0134031, Lalb_Chr03g0024761, Lalb_Chr08g0240851,
Lalb_Chr22g0356311, Lalb_Chr20g0109451, Lalb_Chr19g0138461, Lalb_Chr11g0066361, Lalb_Chr06g0161271, Lalb_Chr14g0366761, Lalb_Chr03g0035541, Lalb_Chr05g0220921, Lalb_Chr01g0016891, Lalb_Chr08g0246801, Lalb_Chr04g0264781, Lalb_Chr05g0212091, Lalb_Chr09g0328391, Lalb_Chr25g0286451, Lalb_Chr01g0006651, Lalb_Chr05g0215471, Lalb_Chr02g0148401, Lalb_Chr03g0030811, Lalb_Chr14g0362981, Lalb_Chr02g0152741, Lalb_Chr12g0201721

Photosynthesis > photophosphorylation > photosystem II > repair and reassembly cycle (12):
Lalb_Chr01g0007451, Lalb_Chr03g0033621, Lalb_Chr06g0160741, Lalb_Chr06g0176061, Lalb_Chr07g0188411, Lalb_Chr08g0230761, Lalb_Chr08g0246361, Lalb_Chr10g0091861, Lalb_Chr12g0204581, Lalb_Chr21g0304781, Lalb_Chr21g0319421, Lalb_Chr22g0354371

Photosynthesis > photophosphorylation > photosystem II > photosynthetic acclimation (37):
Lalb_Chr07g0179081, Lalb_Chr04g0261671, Lalb_Chr15g0083241, Lalb_Chr12g0199331, Lalb_Chr04g0248591, Lalb_Chr08g0235931, Lalb_Chr10g0100141, Lalb_Chr24g0401711, Lalb_Chr04g0254921, Lalb_Chr06g0174661, Lalb_Chr15g0085441, Lalb_Chr04g0254131, Lalb_Chr17g0342221, Lalb_Chr13g0296201, Lalb_Chr15g0076891, Lalb_Chr23g0274511, Lalb_Chr25g0279981, Lalb_Chr08g0234691, Lalb_Chr00c02g0404101, Lalb_Chr12g0210111, Lalb_Chr03g0043871, Lalb_Chr04g0260421, Lalb_Chr13g0301741, Lalb_Chr23g0271641, Lalb_Chr06g0164111,
Lalb_Chr02g0145351, Lalb_Chr13g0300481, Lalb_Chr18g0045101, Lalb_Chr01g0008141, Lalb_Chr18g0049641, Lalb_Chr16g0378561, Lalb_Chr18g0044221, Lalb_Chr15g0076881, Lalb_Chr18g0044731, Lalb_Chr11g0065911, Lalb_Chr07g0195731, Lalb_Chr16g0381771
